Pentose phosphate pathway in Ferroplasma acidarmanus Fer1

Genome GCF_000152265.2 (Thermoplasmatota); 3 of 8 orthologous groups present.

- Rpe, Ribulose-5-phosphate 3-epimerase (COG0036; EC 5.1.3.1): FACI_RS06410 (WP_009887317.1, 213 aa)
- RpiA, Ribose 5-phosphate isomerase A (COG0120; EC 5.3.1.6): FACI_RS04160 (WP_009886875.1, 222 aa)
- TalB, Transaldolase (COG0176; EC 2.2.1.2): FACI_RS01405 (WP_009886305.1, 225 aa), FACI_RS02720 (WP_009886581.1, 223 aa)
Not found in this genome: Zwf (COG0364), Pgl (COG0363), Gnd (COG0362), RpiB (COG0698), TktA (COG0021)
